7,8-dihydroneopterin triphosphate biosynthesis in Trinickia fusca

Class: Cofactor biosynthesis. Proteins placed by automatic annotation (unreviewed entries).

Sub-pathway: 7,8-dihydroneopterin triphosphate from GTP
Step 1 of 1: GTP cyclohydrolase I (EC 3.5.4.16). Genes: folE (D7S89_26140, A0A494X5J3), folE (D7S89_16365, A0A494X9V9), folE2 (D7S89_14640, A0A494XAA3)
  GTP + H2O = 7,8-dihydroneopterin 3'-triphosphate + formate + H(+) [RHEA:17473]
